Streptomycin biosynthesis - Dyella thiooxydans
KEGG pathway dtx00521
Organism: Dyella thiooxydans (Prokaryotes > Bacteria > other Gammaproteobacteria > Dyella)
Projected from a reference pathway through KEGG orthologs, so not all of it need apply to this organism.
Class: Metabolism > Biosynthesis of other secondary metabolites

Streptomycin is an aminocyclitol-aminoglycoside antibiotic produced by Streptomyces griseus. Streptomycin consists of aminocyclitol (streptidine), 6-deoxyhexose (streptose), and N-methyl-L-glucosamine moieties, which are formed by independent biosynthetic pathways. All of the moieties are derived from D-glucose. The streptidine moiety is synthesized via myo-inositol, which is then oxidized at C-1 and transaminated to give scyllo-inosamine. After phosphorylation, the compound is transamidinated by arginine. The same procedure is repeated at the C-3 position. The streptose moiety is made from D-glucose via a dTDP-glucose pathway. The exact biosynthetic route for the N-methyl-L-glucosamine moiety is unknown, though the biosynthetic gene cluster have been proposed.

## dTDP-L-Rha biosynthesis, Glc-1P => dTDP-L-Rha (module M00793, complete in this genome)
Step 1: D-Glucose 1-phosphate => dTDP-glucose. dTTP + D-Glucose 1-phosphate <=> Diphosphate + dTDP-glucose (R02328, EC 2.7.7.24). Catalysed by glucose-1-phosphate thymidylyltransferase: ATSB10_36160.
Step 2: dTDP-glucose => dTDP-4-oxo-6-deoxy-D-glucose. dTDP-glucose <=> dTDP-4-oxo-6-deoxy-D-glucose + H2O (R06513, EC 4.2.1.46). Catalysed by dTDP-glucose 4,6-dehydratase: ATSB10_36170.
Step 3: dTDP-4-oxo-6-deoxy-D-glucose <=> dTDP-4-dehydro-beta-L-rhamnose (R06514, EC 5.1.3.13). Catalysed by dTDP-4-dehydrorhamnose 3,5-epimerase: ATSB10_36150.
Step 4: dTDP-4-dehydro-beta-L-rhamnose => dTDP-L-rhamnose. dTDP-L-rhamnose + NADP+ <=> dTDP-4-dehydro-beta-L-rhamnose + NADPH + H+ (R02777, EC 1.1.1.133). Catalysed by dTDP-4-dehydrorhamnose reductase: ATSB10_36140.

## Further reactions
* D-Glucose 1-phosphate <=> D-Glucose 6-phosphate (R08639, EC 5.4.2.2). Catalysed by phosphoglucomutase: ATSB10_00710; phosphomannomutase / phosphoglucomutase: ATSB10_30710, ATSB10_36130.
* 1D-myo-Inositol 3-phosphate => myo-Inositol. 1D-myo-Inositol 3-phosphate + H2O <=> myo-Inositol + Orthophosphate (R01187, EC 3.1.3.25). Catalysed by myo-inositol-1(or 4)-monophosphatase: ATSB10_00050.
* D-Glucose => D-Glucose 6-phosphate. ATP + D-Glucose <=> ADP + D-Glucose 6-phosphate (R00299, EC 2.7.1.2). Catalysed by glucokinase: ATSB10_26070, ATSB10_31400.

## Modules complete in this genome
* dTDP-L-Rha biosynthesis, Glc-1P => dTDP-L-Rha (M00793)
